One subsystem of AGORA2 Kurthia massiliensis JC30, a genome-scale metabolic model of Kurthia massiliensis JC30, version 2.01: 11 reactions and 13 genes.
Reactions are grouped by the subsystem they have in other AGORA2 strains.

reaction | equation | compartment | EC | gene rule | PMID
Formate Dehydrogenase | Formate + NAD+ -> CO2 + NADH | cytoplasm | 1.2.1.2 | g.23348.CDS.1243 or g.23348.CDS.1469 or g.23348.CDS.976 | -
glu-L[c]:ferredoxin oxidoreductase (transaminating) | Oxidized ferredoxin + 2 L-glutamate <-> 2-Oxoglutarate + Reduced ferredoxin + L-glutamine | cytoplasm | 1.4.7.1 | g.23348.CDS.646 | -
Glyoxylate synthase, reversible | CoA + H+ + L-malate <-> Acetyl-CoA + glyoxylate + H2O | cytoplasm | 2.3.3.9 | g.23348.CDS.603 | -
Glyoxylate Oxidase | glyoxylate + H2O + NAD+ -> 2 H+ + NADH + oxalate(2-) | cytoplasm | - | g.23348.CDS.2708 or g.23348.CDS.376 | -
Phosphoglycolate Phosphatase | 2-phosphonatoglycolate(3-) + H2O -> glycolate + phosphate | cytoplasm | 3.1.3.18 | g.23348.CDS.1720 or g.23348.CDS.1156 or g.23348.CDS.1782 | -
(R,R)-tartrate carboxy-lyase (D-glycerate-forming) | H+ + L-tartrate <-> CO2 + D-glycerate | cytoplasm | 4.1.1.73 | g.23348.CDS.916 and g.23348.CDS.916 | -
Glycerate Kinase | ATP + D-glycerate -> D-Glycerate 2-phosphate + ADP + H+ | cytoplasm | 2.7.1.165, 2.7.1.31 | g.23348.CDS.2823 | -
tartronate semialdehyde reductase, NADP | 2-Hydroxy-3-oxopropanoate + H+ + NADPH <-> D-glycerate + NADP+ | cytoplasm | 1.1.1.60 | g.23348.CDS.479 or g.23348.CDS.479 | -
tartrate dehydrogenase | NAD+ + L-tartrate <-> H+ + NADH + Oxaloglycolate | cytoplasm | 1.1.1.93 | (g.23348.CDS.916 and g.23348.CDS.916) or g.23348.CDS.916 | -
meso-Tartaric acid:NAD+ oxidoreductase | NAD+ + meso-Tartrate <-> H+ + NADH + Oxaloglycolate | cytoplasm | 1.1.1.93 | (g.23348.CDS.916 and g.23348.CDS.916) or g.23348.CDS.916 | -
tartronate semialdehyde reductase irreversible | 2-Hydroxy-3-oxopropanoate + H+ + NADH -> D-glycerate + NAD+ | cytoplasm | - | g.23348.CDS.479 or g.23348.CDS.479 | -

Subsystem: Glyoxylate and dicarboxylate metabolism